L-phenylalanine biosynthesis in Corynebacterium yudongzhengii

Class: Amino-acid biosynthesis. Proteins placed by automatic annotation (unreviewed entries).

Sub-pathway: phenylpyruvate from prephenate
Step 1 of 1: prephenate dehydratase (EC 4.2.1.51). Genes: DF222_03365 (A0A2U1T824)
  prephenate + H(+) = 3-phenylpyruvate + CO2 + H2O [RHEA:21648]
